A KEGG organism pathway
Organism: Gloeophyllum trabeum (Eukaryotes > Fungi > Basidiomycetes > Agaricomycetes)
The steps and any description are KEGG's general ones. This genome's genes are matched to them by orthology.

Genes:
* GLOTRDRAFT_35605: aminophospholipid-transporting P-type ATPase [K01539; EC 7.2.2.13]
* GLOTRDRAFT_65728: hypothetical protein [K10352]
* GLOTRDRAFT_112526: F-actin capping protein, alpha subunit [K10364]
* GLOTRDRAFT_46847: F-actin capping protein, beta subunit [K10365]
* GLOTRDRAFT_136108: FH2-domain-containing protein [K05740]
* GLOTRDRAFT_67587: phosphopyruvate hydratase [K01689; EC 4.2.1.11]
* GLOTRDRAFT_141232: AMP deaminase [K01490; EC 3.5.4.6]

The pathway described above: Cytoskeleton in muscle cells - Gloeophyllum trabeum
KEGG pathway gtr04820
Class: Cellular Processes > Cell motility
